M569_13018 targets
Genlisea aurea, PlantRegMap

Method: promoter scan with the factor's binding motif, no further support

Genes with the motif in their promoter (195):
M569_00041, M569_00157, M569_00158, M569_00160, M569_00379, M569_00499, M569_00522, M569_00802, M569_00810, M569_00853, M569_00863, M569_00891, M569_00936, M569_01137, M569_01140, M569_01312, M569_01315, M569_01342, M569_01380, M569_01529, M569_01683, M569_01730, M569_01736, M569_01817, M569_01915,
M569_02546, M569_02620, M569_02661, M569_02662, M569_02788, M569_03220, M569_03340, M569_03355, M569_03409, M569_03422, M569_03428, M569_03614, M569_03753, M569_03768, M569_03830, M569_03924, M569_03939, M569_04247, M569_04331, M569_04506, M569_04518, M569_04743, M569_04744, M569_04761, M569_04804,
M569_04815, M569_04894, M569_04973, M569_05015, M569_05045, M569_05047, M569_05214, M569_05246, M569_05373, M569_05407, M569_05509, M569_05542, M569_05649, M569_05800, M569_06038, M569_06059, M569_06715, M569_06823, M569_06828, M569_07068, M569_07090, M569_07125, M569_07150, M569_07288, M569_07294,
M569_07320, M569_07390, M569_07699, M569_07701, M569_07726, M569_07747, M569_08054, M569_08163, M569_08186, M569_08211, M569_08309, M569_08490, M569_08664, M569_08671, M569_08709, M569_08884, M569_08958, M569_08971, M569_08979, M569_09124, M569_09316, M569_09354, M569_09450, M569_09733, M569_09848,
M569_09907, M569_09911, M569_09919, M569_09921, M569_09957, M569_10030, M569_10033, M569_10034, M569_10035, M569_10224, M569_10544, M569_10664, M569_10691, M569_10721, M569_10730, M569_10791, M569_10794, M569_10878, M569_10939, M569_11017, M569_11093, M569_11205, M569_11283, M569_11364, M569_11533,
M569_11697, M569_11699, M569_11746, M569_11748, M569_11757, M569_11967, M569_11994, M569_12094, M569_12095, M569_12217, M569_12339, M569_12616, M569_12704, M569_12856, M569_12882, M569_13069, M569_13085, M569_13121, M569_13283, M569_13297, M569_13300, M569_13449, M569_13496, M569_13603, M569_13640,
M569_13769, M569_13770, M569_13924, M569_13962, M569_14141, M569_14164, M569_14199, M569_14314, M569_14316, M569_14327, M569_14341, M569_14351, M569_14480, M569_14703, M569_14704, M569_15041, M569_15168, M569_15181, M569_15265, M569_15418, M569_15419, M569_15437, M569_15476, M569_15549, M569_15588,
M569_15621, M569_15752, M569_15792, M569_15911, M569_15977, M569_16441, M569_16497, M569_16506, M569_17000, M569_17095, M569_17099, M569_17107, M569_17214, M569_17350, M569_17422, M569_17581, M569_17586, M569_17610, M569_17650, M569_17652
